Organism: Paenimyroides tangerinum. Proteins placed by automatic annotation (unreviewed entries).

Sub-pathway: N-formimidoyl-L-glutamate from L-histidine
Step 1 of 3: histidine ammonia-lyase (EC 4.3.1.3). Genes: hutH (EG240_13430, A0A3P3W2H0)
  L-histidine = trans-urocanate + NH4(+) [RHEA:21232]
Step 2 of 3: urocanate hydratase (EC 4.2.1.49). Genes: EG240_01045 (A0A3P3WD56)
  4-imidazolone-5-propanoate = trans-urocanate + H2O [RHEA:13101]
Step 3 of 3: imidazolonepropionase (EC 3.5.2.7). Genes: hutI (EG240_14575, A0A3P3W1G7)
  4-imidazolone-5-propanoate + H2O = N-formimidoyl-L-glutamate [RHEA:23660]

Pathway: L-histidine degradation into L-glutamate (amino-acid degradation) in Paenimyroides tangerinum.
